One subsystem of EMBL GEMs Sedimenticola thiotaurini SIP G1, a genome-scale metabolic model of Sedimenticola thiotaurini SIP G1: 10 reactions and 13 genes.
The model file names no subsystems; reactions are grouped by the subsystem or pathway that their identifiers have in BiGG, VMH, KEGG or MetaCyc, so a group may be only a fragment of its pathway.

1. Phosphoribosylpyrophosphate synthetase, EC 2.7.6.1
   ATP + Alpha-D-Ribose 5-phosphate <=> AMP + H+ + 5-Phospho-alpha-D-ribose 1-diphosphate  (cytosol)
   Genes: WP_046860280.1

2. ATP phosphoribosyltransferase, EC 2.4.2.17
   ATP + 5-Phospho-alpha-D-ribose 1-diphosphate => Diphosphate + 1-(5-Phosphoribosyl)-ATP  (cytosol)
   Genes: WP_046859622.1 or WP_046861261.1

3. Phosphoribosyl-ATP pyrophosphatase, EC 3.6.1.31
   H2O + 1-(5-Phosphoribosyl)-ATP => H+ + Diphosphate + 1-(5-Phosphoribosyl)-AMP  (cytosol)
   Genes: WP_046860421.1

4. Phosphoribosyl-AMP cyclohydrolase, EC 3.5.4.19
   H2O + 1-(5-Phosphoribosyl)-AMP => 1-(5-Phosphoribosyl)-5-[(5-phosphoribosylamino)methylideneamino]imidazole-4-carboxamide  (cytosol)
   Genes: WP_046860366.1

5. 1-(5-phosphoribosyl)-5-[(5-phosphoribosylamino)methylideneamino)imidazole-4-carboxamide isomerase, EC 5.3.1.16
   1-(5-Phosphoribosyl)-5-[(5-phosphoribosylamino)methylideneamino]imidazole-4-carboxamide <=> 5-[(5-phospho-1-deoxyribulos-1-ylamino)methylideneamino]-1-(5-phosphoribosyl)imidazole-4-carboxamide  (cytosol)
   Genes: WP_046860419.1

6. Imidazole-glycerol-3-phosphate synthase, EC 4.1.3.-
   L-Glutamine + 5-[(5-phospho-1-deoxyribulos-1-ylamino)methylideneamino]-1-(5-phosphoribosyl)imidazole-4-carboxamide => 5-Amino-1-(5-Phospho-D-ribosyl)imidazole-4-carboxamide + D-erythro-1-(Imidazol-4-yl)glycerol 3-phosphate + L-Glutamate + H+  (cytosol)
   Genes: WP_046860418.1 and WP_046860420.1

7. Imidazoleglycerol-phosphate dehydratase, EC 4.2.1.19
   D-erythro-1-(Imidazol-4-yl)glycerol 3-phosphate => H2O + 3-(Imidazol-4-yl)-2-oxopropyl phosphate  (cytosol)
   Genes: WP_046860417.1

8. Histidinol-phosphate transaminase, EC 2.6.1.9
   L-Glutamate + 3-(Imidazol-4-yl)-2-oxopropyl phosphate => 2-Oxoglutarate + L-Histidinol phosphate  (cytosol)
   Genes: WP_046860474.1

9. Histidinol-phosphatase, EC 3.1.3.15
   H2O + L-Histidinol phosphate => L-Histidinol + Phosphate  (cytosol)
   Genes: WP_046860031.1 or WP_046860457.1

10. Histidinol dehydrogenase, EC 1.1.1.23
   H2O + L-Histidinol + 2 Nicotinamide adenine dinucleotide => 3 H+ + L-Histidine + 2 Nicotinamide adenine dinucleotide - reduced  (cytosol)
   Genes: WP_046859832.1

Subsystem: Histidine metabolism